One subsystem of EMBL GEMs Gordonia bronchialis DSM 43247, a genome-scale metabolic model of Gordonia bronchialis DSM 43247: 6 reactions and 10 genes.
The model file names no subsystems; reactions are grouped by the subsystem or pathway that their identifiers have in BiGG, VMH, KEGG or MetaCyc, so a group may be only a fragment of its pathway.

1. Alanine racemase, EC 5.1.1.1
   L-Alanine <-> D-Alanine  (cytosol)
   Genes: WP_012833540.1

2. L-alanine transaminase, EC 2.6.1.2
   2-Oxoglutarate + L-Alanine <-> L-Glutamate + Pyruvate  (cytosol)
   Genes: WP_012833495.1 or WP_012835039.1 or WP_012835747.1

3. Aspartate transaminase, EC 2.6.1.1
   2-Oxoglutarate + L-Aspartate <-> L-Glutamate + Oxaloacetate  (cytosol)
   Genes: WP_041920023.1 or WP_041920655.1

4. L-asparaginase, EC 3.5.1.38
   L-Asparagine + H2O -> L-Aspartate + Ammonium  (cytosol)
   Genes: WP_012834723.1

5. Asparagine synthase (glutamine-hydrolysing), EC 6.3.5.4
   L-Aspartate + ATP + L-Glutamine + H2O -> AMP + L-Asparagine + L-Glutamate + H+ + Diphosphate  (cytosol)
   Genes: WP_012834785.1 or WP_012835450.1

6. L-aspartate oxidase, EC 1.4.3.2
   L-Aspartate + H2O + O2 -> Hydrogen peroxide + Ammonium + Oxaloacetate  (cytosol)
   Genes: WP_012836169.1

Subsystem: Alanine and Aspartate Metabolism